A KEGG organism pathway
Organism: Prescottella soli (Prokaryotes > Bacteria > Actinomycetota > Prescottella)
Projected from a reference pathway through KEGG orthologs, so not all of it need apply to this organism.
Only part of this genome's gene assignments is listed here.

## Reactions
* Perillyl aldehyde => Perillic acid. Perillyl aldehyde + H2O + NAD+ <=> Perillic acid + NADH + H+ (R06366, EC 1.2.1.3). Catalysed by aldehyde dehydrogenase (NAD+): ABI214_17345.
* Limonene-1,2-epoxide => Limonene-1,2-diol. Limonene-1,2-epoxide + H2O <=> Limonene-1,2-diol (R05784, EC 3.3.2.8). Catalysed by limonene-1,2-epoxide hydrolase: ABI214_19845.
* (4S)-Limonene-1,2-epoxide => (1R,2R,4S)-Limonene-1,2-diol. (4S)-Limonene-1,2-epoxide + H2O <=> (1R,2R,4S)-Limonene-1,2-diol (R09387, EC 3.3.2.8). Catalysed by limonene-1,2-epoxide hydrolase: ABI214_19845.

Name of this pathway: Limonene and pinene degradation - Prescottella soli
KEGG pathway psow00903
Class: Metabolism > Metabolism of terpenoids and polyketides
